Organism: Falsiroseomonas stagni DSM 19981. Proteins placed by automatic annotation (unreviewed entries).

Sub-pathway: AMP from ADP
Step 1 of 1: adenylate kinase (EC 2.7.4.3). Genes: adk (SAMN02745775_106223, A0A1I4BZ25)
  AMP + ATP = 2 ADP [RHEA:12973]

Sub-pathway: AMP from adenine
Step 1 of 1: adenine phosphoribosyltransferase (EC 2.4.2.7). Genes: apt (SAMN02745775_11352, A0A1I4E099)
  AMP + diphosphate = 5-phospho-alpha-D-ribose 1-diphosphate + adenine [RHEA:16609]

Pathway: AMP biosynthesis via salvage pathway (purine metabolism) in Falsiroseomonas stagni DSM 19981.
